# Protein homeostasis > ubiquitin-proteasome system > ubiquitin-fold protein deconjugation > ubiquitin deconjugation > UBP deubiquitinase activities

Organism: Zea mays
Source: MapMan bin assignment (PLAZA 5.0)

Protein homeostasis > ubiquitin-proteasome system > ubiquitin-fold protein deconjugation > ubiquitin deconjugation > UBP deubiquitinase activities > deubiquitinase (UBP1-2) (2):
- LOC103647570 (ubiquitin carboxyl-terminal hydrolase 2)
- LOC103653200 (ubiquitin carboxyl-terminal hydrolase 1)

Protein homeostasis > ubiquitin-proteasome system > ubiquitin-fold protein deconjugation > ubiquitin deconjugation > UBP deubiquitinase activities > deubiquitinase (UBP25) (2):
- LOC103635830 (ubiquitin carboxyl-terminal hydrolase 25)
- LOC100281515 (UBP25)

Protein homeostasis > ubiquitin-proteasome system > ubiquitin-fold protein deconjugation > ubiquitin deconjugation > UBP deubiquitinase activities > deubiquitinase (UBP26) (2):
LOC100216580, LOC100285328

Protein homeostasis > ubiquitin-proteasome system > ubiquitin-fold protein deconjugation > ubiquitin deconjugation > UBP deubiquitinase activities > deubiquitinase (UBP27) (2):
LOC100193497, Zm00001eb159190

Protein homeostasis > ubiquitin-proteasome system > ubiquitin-fold protein deconjugation > ubiquitin deconjugation > UBP deubiquitinase activities > deubiquitinase (UBP3-4) (4):
LOC100280339, LOC100274352, LOC100304268, LOC100194291

Protein homeostasis > ubiquitin-proteasome system > ubiquitin-fold protein deconjugation > ubiquitin deconjugation > UBP deubiquitinase activities > deubiquitinase (UBP5/8-11) (4):
LOC100384307, LOC103638427, LOC103646933, LOC103650275

Protein homeostasis > ubiquitin-proteasome system > ubiquitin-fold protein deconjugation > ubiquitin deconjugation > UBP deubiquitinase activities > deubiquitinase (UBP6-7) (2):
LOC100282385 LOC103635995

Protein homeostasis > ubiquitin-proteasome system > ubiquitin-fold protein deconjugation > ubiquitin deconjugation > UBP deubiquitinase activities > deubiquitinase (UBP12-13) (6):
LOC100383306, LOC100193936, LOC100383827, LOC100381748, LOC100194235, LOC103651156

Protein homeostasis > ubiquitin-proteasome system > ubiquitin-fold protein deconjugation > ubiquitin deconjugation > UBP deubiquitinase activities > deubiquitinase (UBP15-21) (6):
LOC103654750, LOC103634170, LOC103643160, LOC103626998, LOC100277781, LOC103629692

Protein homeostasis > ubiquitin-proteasome system > ubiquitin-fold protein deconjugation > ubiquitin deconjugation > UBP deubiquitinase activities > deubiquitinase (UBP22) (1):
- LOC103645851 (ubiquitin carboxyl-terminal hydrolase 22)

Protein homeostasis > ubiquitin-proteasome system > ubiquitin-fold protein deconjugation > ubiquitin deconjugation > UBP deubiquitinase activities > deubiquitinase (UBP23) (1):
LOC103637980

Protein homeostasis > ubiquitin-proteasome system > ubiquitin-fold protein deconjugation > ubiquitin deconjugation > UBP deubiquitinase activities > deubiquitinase (UBP24) (2):
- LOC100384703 (ubiquitin carboxyl-terminal hydrolase)
- LOC103633533 (ubiquitin carboxyl-terminal hydrolase 24)

Identifier: 19.2.3.1.1
Parent bin: Protein homeostasis > ubiquitin-proteasome system > ubiquitin-fold protein deconjugation > ubiquitin deconjugation
Child terms with annotated genes: Protein homeostasis > ubiquitin-proteasome system > ubiquitin-fold protein deconjugation > ubiquitin deconjugation > UBP deubiquitinase activities > deubiquitinase (UBP1-2) (2); Protein homeostasis > ubiquitin-proteasome system > ubiquitin-fold protein deconjugation > ubiquitin deconjugation > UBP deubiquitinase activities > deubiquitinase (UBP25) (2); Protein homeostasis > ubiquitin-proteasome system > ubiquitin-fold protein deconjugation > ubiquitin deconjugation > UBP deubiquitinase activities > deubiquitinase (UBP26) (2); Protein homeostasis > ubiquitin-proteasome system > ubiquitin-fold protein deconjugation > ubiquitin deconjugation > UBP deubiquitinase activities > deubiquitinase (UBP27) (2); Protein homeostasis > ubiquitin-proteasome system > ubiquitin-fold protein deconjugation > ubiquitin deconjugation > UBP deubiquitinase activities > deubiquitinase (UBP3-4) (4); Protein homeostasis > ubiquitin-proteasome system > ubiquitin-fold protein deconjugation > ubiquitin deconjugation > UBP deubiquitinase activities > deubiquitinase (UBP5/8-11) (4); Protein homeostasis > ubiquitin-proteasome system > ubiquitin-fold protein deconjugation > ubiquitin deconjugation > UBP deubiquitinase activities > deubiquitinase (UBP6-7) (2); Protein homeostasis > ubiquitin-proteasome system > ubiquitin-fold protein deconjugation > ubiquitin deconjugation > UBP deubiquitinase activities > deubiquitinase (UBP12-13) (6); Protein homeostasis > ubiquitin-proteasome system > ubiquitin-fold protein deconjugation > ubiquitin deconjugation > UBP deubiquitinase activities > deubiquitinase (UBP15-21) (6); Protein homeostasis > ubiquitin-proteasome system > ubiquitin-fold protein deconjugation > ubiquitin deconjugation > UBP deubiquitinase activities > deubiquitinase (UBP22) (1); Protein homeostasis > ubiquitin-proteasome system > ubiquitin-fold protein deconjugation > ubiquitin deconjugation > UBP deubiquitinase activities > deubiquitinase (UBP23) (1); Protein homeostasis > ubiquitin-proteasome system > ubiquitin-fold protein deconjugation > ubiquitin deconjugation > UBP deubiquitinase activities > deubiquitinase (UBP24) (2)
